Serine biosynthesis in Clostridium colinum DSM 6011

Genome GCF_940677205.1 (Clostridia); 1 of 4 orthologous groups present.

- SerB, Phosphoserine phosphatase (COG0560; EC 3.1.3.3): NBW53_RS01075 (WP_250278282.1, 200 aa), NBW53_RS02475 (WP_250278543.1, 197 aa)
  (1) O-phospho-L-serine + H2O = L-serine + phosphate. (2) O-phospho-D-serine + H2O = D-serine + phosphate
Not found in this genome: SerA (COG0111), SerC (COG1932), GlyA (COG0112)
